# External stimuli response > virus > tobamovirus multiplication > small GTPase (ARL8)

Organism: Lotus japonicus
Source: MapMan bin assignment (MapMan store resource 543)

Genes assigned to this bin (2):
- lotjagi1g1v0094800
- lotjagi2g1v0410200

Identifier: 26.11.2.4
Parent bin: External stimuli response > virus > tobamovirus multiplication
